Organism: Physcomitrium patens
Source: MapMan bin assignment (MapMan store resource 542)

Synthase (4):
pp3c16_7970v3.1, pp3c25_5230v3.1, pp3c5_10340v3.1, pp3c6_15170v3.1

Synthase (3):
pp3c16_7970v3.1 pp3c25_5230v3.1 pp3c5_10340v3.1

MapMan bin: Carbohydrate metabolism > nucleotide sugar biosynthesis > nucleotide rhamnose biosynthesis
Identifier: 3.13.6
Parent bin: Carbohydrate metabolism > nucleotide sugar biosynthesis
Child terms with annotated genes: Carbohydrate metabolism > nucleotide sugar biosynthesis > nucleotide rhamnose biosynthesis > UDP-L-rhamnose synthase (RHM) (4); Carbohydrate metabolism > nucleotide sugar biosynthesis > nucleotide rhamnose biosynthesis > dTDP-rhamnose synthase (NRS-ER) (3)
